EMBL GEMs Halomonas aestuarii Hb3: Cysteine Metabolism
Organism: Halomonas aestuarii Hb3
14 reactions and 17 genes.
The model file names no subsystems; reactions are grouped by the subsystem or pathway that their identifiers have in BiGG, VMH, KEGG or MetaCyc, so a group may be only a fragment of its pathway.

reaction | equation | compartment | EC | gene rule | PMID
AMPTASECG: Alanyl aminopeptidase (cys-gly) | Cys-Gly + H2O => L-Cysteine + Glycine | cytosol | 3.4.13.18 | WP_071942014.1 or WP_071942486.1 or WP_071942565.1 or WP_071942762.1 | -
AHSERL4: Cysteine synthase  Thiosulfate | O-Acetyl-L-serine + Reduced thioredoxin + Thiosulfate <=> Acetate + L-Cysteine + H+ + Sulfite + Oxidized thioredoxin | cytosol | 2.5.1.47, 2.5.1.49, 4.2.99.8 | WP_071941585.1 | -
CYSDSF: Cysteine desulfurase | L-Cysteine => L-Alanine + Sulfur | cytosol | - | WP_071942486.1 | -
SULR: Sulfite reductase  NADPH2 | 5 H+ + 3 NADPH + Sulfite => 3 H2O + Hydrogen sulfide + 3 NADP+ | cytosol | 1.8.1.2 | WP_071946353.1 | -
CYSS: Cysteine synthase | O-Acetyl-L-serine + Hydrogen sulfide => Acetate + L-Cysteine + H+ | cytosol | 2.5.1.65 | WP_071941585.1 or WP_071941685.1 or WP_071945372.1 | -
CYSS_2: Cysteine synthase | O-Acetyl-L-serine + Hydrogen sulfide => Acetate + L-Cysteine | cytosol | 2.5.1.47, 2.5.1.65 | WP_071941585.1 | -
SADT2: Sulfate adenyltransferase | ATP + GTP + H2O + Sulfate => Adenosine 5'-phosphosulfate + GDP + Phosphate + Diphosphate | cytosol | 2.7.7.4 | WP_071943789.1 or (WP_071942053.1 and WP_071946593.1) | -
ADSK: Adenylyl-sulfate kinase | Adenosine 5'-phosphosulfate + ATP => ADP + H+ + 3'-Phosphoadenylyl sulfate | cytosol | 2.7.1.25 | WP_071945902.1 | -
PAPSR: Phosphoadenylyl-sulfate reductase (thioredoxin) | 3'-Phosphoadenylyl sulfate + Reduced thioredoxin => 2 H+ + Adenosine 3',5'-bisphosphate + Sulfite + Oxidized thioredoxin | cytosol | 1.8.4.8 | WP_071941965.1 | -
BPNT: 3',5'-bisphosphate nucleotidase | H2O + Adenosine 3',5'-bisphosphate => AMP + Phosphate | cytosol | 3.1.3.7 | WP_071945841.1 | -
PAPSR2: Phosphoadenylyl-sulfate reductase (glutaredoxin) | Glutaredoxin (reduced) + 3'-Phosphoadenylyl sulfate => Glutaredoxin (oxidized) + 2 H+ + Adenosine 3',5'-bisphosphate + Sulfite | cytosol | 1.8.4.8 | WP_071941539.1 or WP_071946325.1 | -
SERAT: Serine O-acetyltransferase | Acetyl-CoA + L-Serine <=> O-Acetyl-L-serine + CoA | cytosol | 2.3.1.30 | WP_071942482.1 | -
SLCYSS: O-acetyl-L-serine sulfhydrylase | O-Acetyl-L-serine + Thiosulfate => Acetate + S-Sulfo-L-cysteine | cytosol | 2.5.1.47 | WP_071941585.1 or WP_071941685.1 | -
SCYSSL: S-sulfo-L-cysteine sulfite lyase | 2 Reduced glutathione + S-Sulfo-L-cysteine => L-Cysteine + Oxidized glutathione + H+ + Sulfite | cytosol | - | - | -